Organism: Nocardia coubleae. Proteins placed by automatic annotation (unreviewed entries).

Member: enoyl-[acyl-carrier-protein] reductase (NADH) (EC 1.3.1.9). Genes: fabI (HGA10_21540, A0A846WC16)
  a 2,3-saturated acyl-CoA + NAD(+) = a (2E)-enoyl-CoA + NADH + H(+) [RHEA:18177]
  a 2,3-saturated acyl-[ACP] + NAD(+) = a (2E)-enoyl-[ACP] + NADH + H(+) [RHEA:10240]
Other members. Genes: HGA10_19565 (A0A846W7Z6), HGA10_19580 (A0A846W8U2), HGA10_19570 (A0A846W9H8), HGA10_27895 (A0A846WC84), HGA10_22570 (A0A846WCN6), HGA10_24635 (A0A846WD62)

Pathway: mycolic acid biosynthesis (lipid metabolism) in Nocardia coubleae.
